A KEGG organism pathway
Organism: Cruoricaptor ignavus (Prokaryotes > Bacteria > Bacteroidota > Cruoricaptor)
Derived from the reference map by orthology, which does not show that the pathway is active here.
Only part of this genome's gene assignments is listed here.

Reactions
- di-trans,poly-cis-Undecaprenyl diphosphate => di-trans,poly-cis-Undecaprenyl phosphate. di-trans,poly-cis-Undecaprenyl diphosphate + H2O <=> di-trans,poly-cis-Undecaprenyl phosphate + Orthophosphate (R05627, EC 3.6.1.27). Catalysed by undecaprenyl-diphosphatase: IMZ16_02405; undecaprenyl-diphosphatase: IMZ16_00735.
- UDP-N-acetyl-D-glucosamine + di-trans,poly-cis-Undecaprenyl phosphate => N-Acetyl-alpha-D-glucosaminyl-diphospho-ditrans,octacis-undecaprenol. UDP-N-acetyl-D-glucosamine + di-trans,poly-cis-Undecaprenyl phosphate <=> N-Acetyl-alpha-D-glucosaminyl-diphospho-ditrans,octacis-undecaprenol + UMP (R12859, EC 2.7.8.33). Catalysed by UDP-GlcNAc:undecaprenyl-phosphate/decaprenyl-phosphate GlcNAc-1-phosphate transferase: IMZ16_07900.

The pathway described above: Teichoic acid biosynthesis - Cruoricaptor ignavus
KEGG pathway civ00552
Class: Metabolism > Glycan biosynthesis and metabolism
